Organism: Pseudoduganella rivuli. Proteins placed by automatic annotation (unreviewed entries).

Sub-pathway: isopentenyl diphosphate from 1-deoxy-D-xylulose 5-phosphate
Step 1 of 6: 1-deoxy-D-xylulose-5-phosphate reductoisomerase (EC 1.1.1.267). Genes: dxr (GJ700_07550, A0A7X2IKU6)
  2-C-methyl-D-erythritol 4-phosphate + NADP(+) = 1-deoxy-D-xylulose 5-phosphate + NADPH + H(+) [RHEA:13717]
Step 2 of 6: 2-C-methyl-D-erythritol 4-phosphate cytidylyltransferase (EC 2.7.7.60). Genes: ispD (GJ700_29910, A0A7X2IUB1)
  2-C-methyl-D-erythritol 4-phosphate + CTP + H(+) = 4-CDP-2-C-methyl-D-erythritol + diphosphate [RHEA:13429]
Step 3 of 6: 4-(cytidine 5'-diphospho)-2-C-methyl-D-erythritol kinase (EC 2.7.1.148). Genes: ispE (GJ700_25350, A0A7X2LWM1)
  4-CDP-2-C-methyl-D-erythritol + ATP = 4-CDP-2-C-methyl-D-erythritol 2-phosphate + ADP + H(+) [RHEA:18437]
Step 4 of 6: 2-C-methyl-D-erythritol 2,4-cyclodiphosphate synthase (EC 4.6.1.12). Genes: ispF (GJ700_29905, A0A7X2ITQ3)
  4-CDP-2-C-methyl-D-erythritol 2-phosphate = 2-C-methyl-D-erythritol 2,4-cyclic diphosphate + CMP [RHEA:23864]
Step 5 of 6: (E)-4-hydroxy-3-methylbut-2-enyl-diphosphate synthase (flavodoxin) (EC 1.17.7.3). Genes: ispG (GJ700_30860, A0A7X2IU26)
  (2E)-4-hydroxy-3-methylbut-2-enyl diphosphate + oxidized [flavodoxin] + H2O + 2 H(+) = 2-C-methyl-D-erythritol 2,4-cyclic diphosphate + reduced [flavodoxin] [RHEA:43604]
Step 6 of 6: 4-hydroxy-3-methylbut-2-enyl diphosphate reductase (EC 1.17.7.4). Genes: ispH (GJ700_06275, A0A7X2LQG7)
  isopentenyl diphosphate + 2 oxidized [2Fe-2S]-[ferredoxin] + H2O = (2E)-4-hydroxy-3-methylbut-2-enyl diphosphate + 2 reduced [2Fe-2S]-[ferredoxin] + 2 H(+) [RHEA:24488]
  dimethylallyl diphosphate + 2 oxidized [2Fe-2S]-[ferredoxin] + H2O = (2E)-4-hydroxy-3-methylbut-2-enyl diphosphate + 2 reduced [2Fe-2S]-[ferredoxin] + 2 H(+) [RHEA:24825]

Pathway: isopentenyl diphosphate biosynthesis via DXP pathway (isoprenoid biosynthesis) in Pseudoduganella rivuli.
